Organism: Wohlfahrtiimonas chitiniclastica BM-Y, genome GCF_030062115.1 (Gammaproteobacteria); 3 of 10 orthologous groups of one pathway present.

- AceF, Pyruvate/2-oxoglutarate dehydrogenase complex, dihydrolipoamide acyltransferase (E2) component (COG0508; EC 2.3.1.12): PE074_RS04255 (WP_063455584.1, 401 aa), PE074_RS08505 (WP_063455031.1, 435 aa), PE074_RS08515 (WP_063455811.1, 578 aa)
- PflD, Pyruvate-formate lyase (COG1882; EC 2.3.1.54): PE074_RS08660 (WP_141133751.1, 746 aa)
- AceE, Pyruvate dehydrogenase complex, dehydrogenase (E1) component (COG2609; EC 1.2.4.1): PE074_RS08500 (WP_008315005.1, 891 aa)
Not found in this genome: AcoB (COG0022), PorA (COG0674), PorB (COG1013), PorG (COG1014), AcoA (COG1071), PorD (COG1144), PDC1 (COG3961)

Pathway or system: Pyruvate oxidation.
